Organism: Sphaerochaeta halotolerans. Proteins placed by automatic annotation (unreviewed entries).

Sub-pathway: GMP from XMP (L-Gln route)
Step 1 of 1: GMP synthase (glutamine-hydrolyzing) (EC 6.3.5.2). Genes: guaA (DYP60_07965, A0A372MG49)
  XMP + L-glutamine + ATP + H2O = GMP + L-glutamate + AMP + diphosphate + 2 H(+) [RHEA:11680]

Pathway: GMP biosynthesis (purine metabolism) in Sphaerochaeta halotolerans.
